Mismatch repair - Faecalibacterium taiwanense
KEGG pathway ftk03430
Organism: Faecalibacterium taiwanense (Prokaryotes > Bacteria > Clostridia > Faecalibacterium)
Derived from the reference map by orthology, which does not show that the pathway is active here.
Only part of this genome's gene assignments is listed here.
Class: Genetic Information Processing > Replication and repair

Genes:
  ligA (PXT33_008290): DNA ligase (NAD+) [K01972; EC 6.5.1.2]
  dnaN (PXT33_000770): DNA polymerase III subunit beta [K02338; EC 2.7.7.7]
  holA (PXT33_005820): DNA polymerase III subunit delta [K02340; EC 2.7.7.7]
  dnaX (PXT33_007950): DNA polymerase III subunit gamma/tau [K02343; EC 2.7.7.7]
  mutS (PXT33_008595): DNA mismatch repair protein MutS [K03555]
  mutL (PXT33_008590): DNA mismatch repair protein MutL [K03572]
  xseA (PXT33_008230): exodeoxyribonuclease VII large subunit [K03601; EC 3.1.11.6]
  xseB (PXT33_008225): exodeoxyribonuclease VII small subunit [K03602; EC 3.1.11.6]
  recJ (PXT33_006920): single-stranded-DNA-specific exonuclease [K07462; EC 3.1.-.-]
